Solute transport > carrier-mediated transport > potassium/sodium cation transporter (HKT)
Trochodendron aralioides, MapMan bin assignment (PLAZA 5.0)

Identifier: 24.2.19
Parent bin: Solute transport > carrier-mediated transport

Genes assigned to this bin (4):
TAR383G0196 TAR383G0272 TAR571G0005 TAR571G0007
